L-methionine biosynthesis via de novo pathway in Pseudoxanthomonas indica

Class: Amino-acid biosynthesis. Proteins placed by automatic annotation (unreviewed entries).

Sub-pathway: L-homoserine from L-aspartate
Step 1 of 3: aspartate kinase (EC 2.7.2.4); homoserine dehydrogenase (EC 1.1.1.3). Genes: SAMN06296058_3148 (A0A1T5LVH6)
  L-aspartate + ATP = 4-phospho-L-aspartate + ADP [RHEA:23776]
  L-homoserine + NAD(+) = L-aspartate 4-semialdehyde + NADH + H(+) [RHEA:15757]
  L-homoserine + NADP(+) = L-aspartate 4-semialdehyde + NADPH + H(+) [RHEA:15761]
Step 2 of 3: aspartate-semialdehyde dehydrogenase (EC 1.2.1.11). Genes: asd (SAMN06296058_0381, A0A1T5IZS4)
  L-aspartate 4-semialdehyde + phosphate + NADP(+) = 4-phospho-L-aspartate + NADPH + H(+) [RHEA:24284]
Step 3 of 3: homoserine dehydrogenase (EC 1.1.1.3). Genes: SAMN06296058_2624 (A0A1T5LK36)
  L-homoserine + NAD(+) = L-aspartate 4-semialdehyde + NADH + H(+) [RHEA:15757]
  L-homoserine + NADP(+) = L-aspartate 4-semialdehyde + NADPH + H(+) [RHEA:15761]

Sub-pathway: L-methionine from L-homocysteine (MetE route)
Step 1 of 1: 5-methyltetrahydropteroyltriglutamate--homocysteine S-methyltransferase (EC 2.1.1.14). Genes: metE (SAMN06296058_0241, A0A1T5ITY0)
  5-methyltetrahydropteroyltri-L-glutamate + L-homocysteine = tetrahydropteroyltri-L-glutamate + L-methionine [RHEA:21196]

Sub-pathway: L-methionine from L-homocysteine (MetH route)
Step 1 of 1: methionine synthase (EC 2.1.1.13). Genes: SAMN06296058_0100 (A0A1T5INI6)
  (6S)-5-methyl-5,6,7,8-tetrahydrofolate + L-homocysteine = (6S)-5,6,7,8-tetrahydrofolate + L-methionine [RHEA:11172]

Not placed at a step:
Other members. Genes: SAMN06296058_2723 (A0A1T5LLU6)
